A KEGG organism pathway
Organism: Contarinia nasturtii (swede midge) (Eukaryotes > Animals > Insects > Diptera)
Genes are placed on KEGG's reference pathway by orthology. The organism may not use every step.

Reaction sequence 1
(1) Ethanolamine => Ethanolamine phosphate. ATP + Ethanolamine <=> ADP + Ethanolamine phosphate (R01468, EC 2.7.1.82). Catalysed by ethanolamine kinase: eas (116346833); choline/ethanolamine kinase: 116346454.
(2) Ethanolamine phosphate => CDP-ethanolamine. CTP + Ethanolamine phosphate <=> Diphosphate + CDP-ethanolamine (R02038, EC 2.7.7.14). Catalysed by ethanolamine-phosphate cytidylyltransferase: Pect (116337016).
(3) CDP-ethanolamine => Phosphatidylethanolamine. CDP-ethanolamine + 1,2-Diacyl-sn-glycerol <=> CMP + Phosphatidylethanolamine (R02057, EC 2.7.8.1). Catalysed by ethanolaminephosphotransferase: bbc (116352462), 116337251, 116346779.

Reaction sequence 2 (genes listed for only part of it)
(1) Choline => Choline phosphate. ATP + Choline <=> ADP + Choline phosphate (R01021, EC 2.7.1.32). Catalysed by choline/ethanolamine kinase: 116346454.
(2) Choline phosphate => CDP-choline. CTP + Choline phosphate <=> Diphosphate + CDP-choline (R01890, EC 2.7.7.15). Catalysed by choline-phosphate cytidylyltransferase: 116346578, 116342511.
(3) CDP-choline => Phosphatidylcholine. Reaction R01321. No gene is listed for this step.

Reaction sequence 3 (genes listed for only part of it)
(1) Phosphatidate => CDP-diacylglycerol. CTP + Phosphatidate <=> Diphosphate + CDP-diacylglycerol (R01799, EC 2.7.7.41). Catalysed by phosphatidate cytidylyltransferase: Cds (116352533).
(2) CDP-diacylglycerol => Phosphatidylserine. Reaction R01800. No gene is listed for this step.
(3) Phosphatidylserine => Phosphatidylethanolamine. Phosphatidylserine <=> Phosphatidylethanolamine + CO2 (R02055, EC 4.1.1.65). Catalysed by phosphatidylserine decarboxylase: Pisd (116345579).

Further reactions
- Choline => Acetylcholine. Acetyl-CoA + Choline <=> CoA + Acetylcholine (R01023, EC 2.3.1.6). Catalysed by choline O-acetyltransferase: ChAT (116338183).
- Acetylcholine => Choline. Acetylcholine + H2O <=> Choline + Acetate (R01026, EC 3.1.1.7). Catalysed by acetylcholinesterase: 116339237.
- Phosphatidylcholine => Phosphatidate. Phosphatidylcholine + H2O <=> Phosphatidate + Choline (R01310, EC 3.1.4.4). Catalysed by phospholipase D3/4: 116343941, 116346066.
- Phosphatidate => 1,2-Diacyl-sn-glycerol. Phosphatidate + H2O <=> 1,2-Diacyl-sn-glycerol + Orthophosphate (R02239, EC 3.1.3.4). Catalysed by phospholipid phosphatase: 116347901, 116352128; phosphatidate phosphatase LPIN: Lpin (116352192); diacylglycerol diphosphate phosphatase / phosphatidate phosphatase: 116342938.
- 1,2-Diacyl-sn-glycerol => Phosphatidate. ATP + 1,2-Diacyl-sn-glycerol <=> ADP + Phosphatidate (R02240, EC 2.7.1.107). Catalysed by diacylglycerol kinase (ATP): 116344400, 116344625, Dgkepsilon (116345320), rdgA (116349396).
- Phosphatidylcholine => 1-Acyl-sn-glycero-3-phosphocholine. Phosphatidylcholine + H2O <=> 1-Acyl-sn-glycero-3-phosphocholine + Fatty acid (R01315, EC 3.1.1.4). Catalysed by secretory phospholipase A2: 116336600, 116344217, 116345257, 116347157, 116340509, 116348316, 116348845, 116350285, GIIIspla2 (116351068), 116351829; calcium-independent phospholipase A2: iPLA2-VIA (116345150).
- 1-Acyl-sn-glycero-3-phosphocholine => Phosphatidylcholine. Acyl-CoA + 1-Acyl-sn-glycero-3-phosphocholine <=> CoA + Phosphatidylcholine (R01318, EC 2.3.1.23). Catalysed by lysophosphatidylcholine acyltransferase / lyso-PAF acetyltransferase: LPCAT (116351661); lysophospholipid acyltransferase 5: nes (116345513).
- 1-Acyl-sn-glycero-3-phosphocholine => sn-Glycero-3-phosphocholine. 1-Acyl-sn-glycero-3-phosphocholine + H2O <=> sn-Glycero-3-phosphocholine + Fatty acid (R02746, EC 3.1.1.5). Catalysed by lysophospholipase III: 116338153, 116338179; lysophospholipid hydrolase: sws (116344547).
- sn-Glycero-3-phosphocholine => sn-Glycerol 3-phosphate + Choline. sn-Glycero-3-phosphocholine + H2O <=> Choline + sn-Glycerol 3-phosphate (R01030, EC 3.1.4.2). Catalysed by glycerophosphocholine phosphodiesterase GPCPD1: 116340808.
- sn-Glycerol 3-phosphate <=> Glycerone phosphate. sn-Glycerol 3-phosphate + NAD+ <=> Glycerone phosphate + NADH + H+ (R00842, EC 1.1.1.8). Catalysed by glycerol-3-phosphate dehydrogenase (NAD+): Gpdh1 (116347159).
- Glycerone phosphate => Acylglycerone phosphate. Acyl-CoA + Glycerone phosphate <=> CoA + Acylglycerone phosphate (R01013, EC 2.3.1.42). Catalysed by glyceronephosphate O-acyltransferase: Dhap-at (116349873).
- 1-Acyl-sn-glycerol 3-phosphate => Phosphatidate. Phosphatidate + CoA <=> 1-Acyl-sn-glycerol 3-phosphate + Acyl-CoA (R02241, EC 2.3.1.51). Catalysed by lysophosphatidate acyltransferase: Agpat1 (116349139); lysophosphatidic acid acyltransferase / lysophosphatidylinositol acyltransferase: 116352022.
- sn-Glycerol 3-phosphate <=> Glycerone phosphate. sn-Glycerol 3-phosphate + FAD <=> Glycerone phosphate + FADH2 (R00848, EC 1.1.5.3). Catalysed by glycerol-3-phosphate dehydrogenase: Gpo1 (116349608).
- sn-Glycerol 3-phosphate => 1-Acyl-sn-glycerol 3-phosphate. sn-Glycerol 3-phosphate + Acyl-CoA <=> 1-Acyl-sn-glycerol 3-phosphate + CoA (R00851, EC 2.3.1.15). Catalysed by glycerol-3-phosphate O-acyltransferase 1/2: mino (116351150); glycerol-3-phosphate O-acyltransferase 3/4: Gpat4 (116351991).
- Phosphatidylcholine => Phosphatidylserine. Phosphatidylcholine + L-Serine <=> Phosphatidylserine + Choline (R07377). Catalysed by phosphatidylserine synthase 1: l(3)77CDf (116352007).
- 2-Acyl-sn-glycero-3-phosphocholine => sn-Glycero-3-phosphocholine. 2-Acyl-sn-glycero-3-phosphocholine + H2O <=> sn-Glycero-3-phosphocholine + Fatty acid (R02747, EC 3.1.1.5). Catalysed by lysophospholipase II: Apt1 (116348469); lysophospholipid hydrolase: sws.
- Phosphatidylethanolamine => Phosphatidate. Phosphatidylethanolamine + H2O <=> Ethanolamine + Phosphatidate (R02051, EC 3.1.4.4). Catalysed by phospholipase D3/4: 116343941, 116346066.
- Ethanolamine phosphate => Acetaldehyde. Ethanolamine phosphate + H2O <=> Acetaldehyde + Ammonia + Orthophosphate (R00748, EC 4.2.3.2). Catalysed by ethanolamine-phosphate phospho-lyase: 116344808.
- Phosphatidylethanolamine => 1-Acyl-sn-glycero-3-phosphoethanolamine. Phosphatidylethanolamine + H2O <=> 1-Acyl-sn-glycero-3-phosphoethanolamine + Fatty acid (R02053, EC 3.1.1.4). Catalysed by secretory phospholipase A2: 116336600, 116344217, 116345257, 116347157, 116340509, 116348316, 116348845, 116350285, GIIIspla2, 116351829; calcium-independent phospholipase A2: iPLA2-VIA.
- 1-Acyl-sn-glycero-3-phosphoethanolamine => sn-Glycero-3-phosphoethanolamine. 1-Acyl-sn-glycero-3-phosphoethanolamine + H2O <=> Fatty acid + sn-Glycero-3-phosphoethanolamine (R03416, EC 3.1.1.5). Catalysed by lysophospholipid hydrolase: sws.
- sn-Glycero-3-phosphoethanolamine => Ethanolamine + sn-Glycerol 3-phosphate. sn-Glycero-3-phosphoethanolamine + H2O <=> Ethanolamine + sn-Glycerol 3-phosphate (R01470, EC 3.1.4.2). Catalysed by glycerophosphocholine phosphodiesterase GPCPD1: 116340808.
- 1-Acyl-sn-glycero-3-phosphoethanolamine => Phosphatidylethanolamine. Phosphatidylethanolamine + CoA <=> 1-Acyl-sn-glycero-3-phosphoethanolamine + Acyl-CoA (R04480, EC 2.3.1.23). Catalysed by lysophospholipid acyltransferase 5: nes.
- 2-Acyl-sn-glycero-3-phosphoethanolamine => sn-Glycero-3-phosphoethanolamine. 2-Acyl-sn-glycero-3-phosphoethanolamine + H2O <=> Fatty acid + sn-Glycero-3-phosphoethanolamine (R03417, EC 3.1.1.5). Catalysed by lysophospholipase II: Apt1; lysophospholipid hydrolase: sws.
- CDP-diacylglycerol => Phosphatidylglycerophosphate. CDP-diacylglycerol + sn-Glycerol 3-phosphate <=> CMP + Phosphatidylglycerophosphate (R01801, EC 2.7.8.5). Catalysed by CDP-diacylglycerol---glycerol-3-phosphate 3-phosphatidyltransferase: PGS1 (116351556).
- CDP-diacylglycerol + Phosphatidylglycerol => Cardiolipin. Phosphatidylglycerol + CDP-diacylglycerol <=> Cardiolipin + CMP (R02030, EC 2.7.8.41). Catalysed by cardiolipin synthase (CMP-forming): CLS (116345539).
- Monolysocardiolipin => Cardiolipin. Acyl-CoA + Monolysocardiolipin <=> CoA + Cardiolipin (R09037, EC 2.3.1.-). Catalysed by monolysocardiolipin acyltransferase: Taz (116339311).
- CDP-diacylglycerol => 1-Phosphatidyl-D-myo-inositol. CDP-diacylglycerol + myo-Inositol <=> CMP + 1-Phosphatidyl-D-myo-inositol (R01802, EC 2.7.8.11). Catalysed by CDP-diacylglycerol--inositol 3-phosphatidyltransferase: Pis (116350693).
- 1-Acylglycerophosphoinositol => 1-Phosphatidyl-D-myo-inositol. Acyl-CoA + 1-Acylglycerophosphoinositol <=> CoA + 1-Phosphatidyl-D-myo-inositol (R09034, EC 2.3.1.-). Catalysed by lysophosphatidic acid acyltransferase / lysophosphatidylinositol acyltransferase: 116352022.
- 1-Acyl-sn-glycero-3-phosphoserine => Phosphatidylserine. Acyl-CoA + 1-Acyl-sn-glycero-3-phosphoserine <=> CoA + Phosphatidylserine (R09035, EC 2.3.1.-). Catalysed by lysophospholipid acyltransferase 5: nes.
- 1-Acyl-sn-glycero-3-phosphoglycerol => Phosphatidylglycerol. Acyl-CoA + 1-Acyl-sn-glycero-3-phosphoglycerol <=> CoA + Phosphatidylglycerol (R09036, EC 2.3.1.-). Catalysed by lysophosphatidylcholine acyltransferase / lyso-PAF acetyltransferase: LPCAT; lysophosphatidylglycerol acyltransferase 1: 116339617.

This pathway is Glycerophospholipid metabolism - Contarinia nasturtii (swede midge).
KEGG pathway cns00564
Class: Metabolism > Lipid metabolism

Modules complete in this genome
- Phosphatidylethanolamine (PE) biosynthesis, ethanolamine => PE (M00092)
